Polypeptide chain elongation in Pelotomaculum propionicicum

Class: Protein biosynthesis. Proteins placed by automatic annotation (unreviewed entries).

Other members. Genes: efp (Pmgp_03500, A0A4Y7RIY9)
